Galactose metabolism in Mycobacterium innocens
Subsystem of 2341083.3 (emmamglass/ProbioticsAndWomensHealth), a genome-scale metabolic model of Mycobacterium innocens. It holds 10 reactions and 23 genes.
The model file names no subsystems; reactions are grouped by the subsystem or pathway that their identifiers have in BiGG, VMH, KEGG or MetaCyc, so a group may be only a fragment of its pathway.
Identifiers like mkn:MKAN_05510 are KEGG genes, often of other species, which seem to stand in for this genome's matching genes.

- Sucrose + H2O <-> D-Fructose + ALPHA-D-GLUCOSE in the cytosol. Sucrose Alpha-Glucohydrolase (EC 3.2.1.10, 3.2.1.20, 3.2.1.26), encoded by mkn:MKAN_05510 or dco:SAMEA4475696_1400.
- beta-Lactose + H2O <-> beta D-Galactose + ALPHA-D-GLUCOSE in the cytosol. Lactose galactohydrolase (EC 3.2.1.108), encoded by alus:STSP2_02529.
- UDP-glucose <-> UDP-galactose in the cytosol. 4-epimerase (EC 5.1.3.2), encoded by mkn:MKAN_12610 or mli:MULP_03302 or mkn:MKAN_15655 or mcq:BN44_80144 or sva:SVA_2032 or hah:Halar_1616 or hhsr:HSR6_0652 or mkn:MKAN_18430 or mes:Meso_0785 or mkn:MKAN_27430 or ndk:I601_1356 or mkn:MKAN_24285 or mtu:Rv0806c or bof:FQV39_13615.
- UDP-galactose <-> UDP-D-galacto-1,4-furanose in the cytosol. UDP-D-galactopyranose furanomutase (EC 5.4.99.9), encoded by mkn:MKAN_14215.
- UDP-glucose + D-Galactose 1-phosphate <-> UDP-galactose + Glucose-1-phosphate in the cytosol. UDPglucose:alpha-D-galactose-1-phosphate uridylyltransferase (EC 2.7.7.12), encoded by mkn:MKAN_18970.
- ATP + Galactose <-> D-Galactose 1-phosphate + ADP + H+ in the cytosol. ATP:D-galactose 1-phosphotransferase (EC 2.7.1.6), encoded by mkn:MKAN_18975.
- D-Tagatose 6-phosphate + CTP <-> D-Tagatose 1,6-biphosphate + H+ + CDP in the cytosol. CTP:D-Tagatose 6-phosphate 1-phosphotransferase (EC 2.7.1.11), encoded by mkn:MKAN_04160.
- ITP + D-Tagatose 6-phosphate <-> H+ + IDP + D-Tagatose 1,6-biphosphate in the cytosol. ITP:D-Tagatose 6-phosphate 1-phosphotransferase (EC 2.7.1.11), encoded by mkn:MKAN_04160.
- UTP + D-Tagatose 6-phosphate <-> UDP + H+ + D-Tagatose 1,6-biphosphate in the cytosol. UTP:D-Tagatose 6-phosphate 1-phosphotransferase (EC 2.7.1.11), encoded by mkn:MKAN_04160.
- ATP + D-Tagatose 6-phosphate <-> ADP + H+ + D-Tagatose 1,6-biphosphate in the cytosol. ATP:D-tagatose-6-phosphate 1-phosphotransferase (EC 2.7.1.11, 2.7.1.144, 2.7.1.56), encoded by mkn:MKAN_04160 or mkn:MKAN_23490 or mkn:MKAN_03635.

Genes: mkn:MKAN_05510, dco:SAMEA4475696_1400, mkn:MKAN_12610, mli:MULP_03302, mkn:MKAN_15655, mcq:BN44_80144, sva:SVA_2032, hah:Halar_1616, hhsr:HSR6_0652, mkn:MKAN_18430, mes:Meso_0785, mkn:MKAN_27430, ndk:I601_1356, mkn:MKAN_24285, mtu:Rv0806c, bof:FQV39_13615, alus:STSP2_02529, mkn:MKAN_18975, mkn:MKAN_14215, mkn:MKAN_04160, mkn:MKAN_23490, mkn:MKAN_03635, mkn:MKAN_18970